EMBL GEMs Gordonia polyisoprenivorans VH2: Amino acids and related molecules
Organism: Gordonia polyisoprenivorans VH2
3 reactions and 2 genes.
The model file names no subsystems; reactions are grouped by the subsystem or pathway that their identifiers have in BiGG, VMH, KEGG or MetaCyc, so a group may be only a fragment of its pathway.

- 2-Oxoglutarate + L Ornithine → L-Glutamate + L-Glutamate 5-semialdehyde in the cytosol. Ornithine transaminase (EC 2.6.1.13), encoded by rocD [WP_014359425_1].
- H2O + S-Ribosyl-L-homocysteine → L-Homocysteine + D-Ribose in the cytosol. 5 deoxyribos 5 ylhomocysteinase (EC 4.4.1.21), no gene assigned.
- L-Cysteine + H2O → H+ + Hydrogen sulfide + Ammonium + Pyruvate in the cytosol. Tryptophanase  L cysteine (EC 4.4.1.1, 4.4.1.28, 4.4.1.8), encoded by GPOL_RS09420 [WP_014359679_1].

Genes: rocD, GPOL_RS09420